Organism: Populus alba x Populus glandulosa

Ligands in cell-cell communication lists:
1. Pag.A01G004503.1.v3.1: listed by PlantPhoneDB; from orthologs
2. Pag.A01G004503.3.v3.1: listed by PlantPhoneDB; from orthologs
3. Pag.A02G001065.1.v3.1: listed by PlantPhoneDB; from orthologs
4. Pag.A02G002468.2.v3.1: listed by PlantPhoneDB; from orthologs
5. Pag.A02G002468.3.v3.1: listed by PlantPhoneDB; from orthologs
6. Pag.A05G000556.1.v3.1: listed by PlantPhoneDB; from orthologs
7. Pag.A05G001231.1.v3.1: listed by PlantPhoneDB; from orthologs
8. Pag.A05G001455.1.v3.1: listed by PlantPhoneDB; from orthologs
9. Pag.A09G000645.1.v3.1: listed by PlantPhoneDB; from orthologs
10. Pag.A09G000645.2.v3.1: listed by PlantPhoneDB; from orthologs
11. Pag.A09G001158.1.v3.1: listed by PlantPhoneDB; from orthologs
12. Pag.A13G000071.1.v3.1: listed by PlantPhoneDB; from orthologs
13. Pag.A15G001394.1.v3.1: listed by PlantPhoneDB; from orthologs
14. Pag.A16G000711.1.v3.1: listed by PlantPhoneDB; from orthologs
15. Pag.A17G000030.1.v3.1: listed by PlantPhoneDB; from orthologs
16. Pag.B01G002485.4.v3.1: listed by PlantPhoneDB; from orthologs
17. Pag.B01G002485.5.v3.1: listed by PlantPhoneDB; from orthologs
18. Pag.B01G004278.1.v3.1: listed by PlantPhoneDB; from orthologs
19. Pag.B01G004717.3.v3.1: listed by PlantPhoneDB; from orthologs
20. Pag.B01G004717.4.v3.1: listed by PlantPhoneDB; from orthologs
21. Pag.B04G000805.1.v3.1: listed by PlantPhoneDB; from orthologs
22. Pag.B05G000556.1.v3.1: listed by PlantPhoneDB; from orthologs
23. Pag.B05G001253.1.v3.1: listed by PlantPhoneDB; from orthologs
24. Pag.B05G001461.1.v3.1: listed by PlantPhoneDB; from orthologs
25. Pag.B07G000096.1.v3.1: listed by PlantPhoneDB; from orthologs
26. Pag.B09G000636.1.v3.1: listed by PlantPhoneDB; from orthologs
27. Pag.B09G000636.2.v3.1: listed by PlantPhoneDB; from orthologs
28. Pag.B09G001217.1.v3.1: listed by PlantPhoneDB; from orthologs
29. Pag.B12G001249.1.v3.1: listed by PlantPhoneDB; from orthologs
30. Pag.B13G000457.1.v3.1: listed by PlantPhoneDB; from orthologs
31. Pag.B16G000735.1.v3.1: listed by PlantPhoneDB; from orthologs

Receptor: Pag.B16G000061.1.v3.1